Starch and sucrose metabolism - Gossypium hirsutum (upland cotton)
KEGG pathway ghi00500
Organism: Gossypium hirsutum (upland cotton) (Eukaryotes > Plants > Eudicots > Mallow family)
The steps and any description are KEGG's general ones. This genome's genes are matched to them by orthology.
Class: Metabolism > Carbohydrate metabolism

[Glycogen biosynthesis, glucose-1P => glycogen/starch (module M00854, complete in this genome)]
Step 1: D-Glucose 1-phosphate => UDP-glucose. UTP + D-Glucose 1-phosphate <=> Diphosphate + UDP-glucose (R00289, EC 2.7.7.9). Catalysed by UTP--glucose-1-phosphate uridylyltransferase: 107891001, 107895238, 107912877, 107913328, 107916979, 121204914.
Step 2: UDP-glucose => Amylose. UDP-glucose + Amylose <=> UDP + Amylose (R00292, EC 2.4.1.242). Catalysed by granule-bound starch synthase: 107890807, 107911823, 107929513, 107930241, 107947218, 107948245.
Step 3: From the substrate of step 1: D-Glucose 1-phosphate => ADP-glucose. ATP + D-Glucose 1-phosphate <=> Diphosphate + ADP-glucose (R00948, EC 2.7.7.27). Catalysed by glucose-1-phosphate adenylyltransferase: 107898321, 107905442, 107908791, 107912483, 107920177, 107924422, 107927917, 107928448, 107935059, 107938949, 107939672, 107941820, 107942434, 107944132, 107953012, 107954405, 107954730, 107954999, 107955363, 107957958.
Step 4: ADP-glucose => Amylose. ADP-glucose + Amylose <=> ADP + Amylose (R02421, EC 2.4.1.21, 2.4.1.242). Catalysed by starch synthase: 107888584, 107890446, 107905928, 107913770, 107925177, 107930206, 107935278, 107935387, 107935913, 107937585, 107938077, 107940767, 107950505, 107955514, 107958271, 107960253, 121218677; granule-bound starch synthase: 107890807, 107911823, 107929513, 107930241, 107947218, 107948245.
Step 5: Amylose <=> Starch (R02110, EC 2.4.1.18). Catalysed by 1,4-alpha-glucan branching enzyme: 107903463, 107910685, 107925642, 107928205, 107932778, 107948121, 107948452, 107951980.

[Glycogen degradation, glycogen => glucose-6P (module M00855, partly present)]
Step 1: Starch => D-Glucose 1-phosphate. Starch + Orthophosphate <=> Amylose + D-Glucose 1-phosphate (R02111, EC 2.4.1.1). Catalysed by glycogen phosphorylase: 107888550, 107892378, 107893924, 107905809, 107913942, 107935941, 107943612; 4-alpha-glucanotransferase: 107889849, 107950372, 107962149, 121210124.
Step 2: D-Glucose 1-phosphate <=> D-Glucose 6-phosphate (R08639, EC 5.4.2.2). Catalysed by phosphoglucomutase: 107911553, 107922163, 107944052, 107947290, 121228298.

[Further reactions]
  Starch => Maltodextrin. Starch + n H2O <=> (n+1) Maltodextrin (R11261, EC 3.2.1.68). Catalysed by isoamylase: 107904305, 107905084, 107912414, 107923869, 107931589, 107957785.
  D-Glucose => D-Glucose 6-phosphate. ATP + D-Glucose <=> ADP + D-Glucose 6-phosphate (R00299, EC 2.7.1.1). Catalysed by hexokinase: 107889104, 107891712, 107893309, 107897355, 107901166, 107902724, 107905797, 107911217, 107932052, 107938100, 107939469, 107940701, 107942756, 107945170, 107962718.
  alpha,alpha-Trehalose => D-Glucose. alpha,alpha-Trehalose + H2O <=> 2 D-Glucose (R00010, EC 3.2.1.28). Catalysed by alpha,alpha-trehalase: 107904513, 107922859, 107951313.
  D-Glucose 6-phosphate <=> D-Fructose 6-phosphate (R00771, EC 5.3.1.9). Catalysed by glucose-6-phosphate isomerase: 107918028, 107922074, 107943319, 107957810, 121230318.
  UDP-glucose + D-Glucose 6-phosphate => alpha,alpha'-Trehalose 6-phosphate. UDP-glucose + alpha-D-Glucose 6-phosphate <=> UDP + alpha,alpha'-Trehalose 6-phosphate (R02737, EC 2.4.1.15). Catalysed by trehalose 6-phosphate synthase/phosphatase: 107886340, 107886610, 107891731, 107891734, 107904029, 107905827, 107905844, 107909640, 107909970, 107912171, 107915056, 107920110, 107923677, 107925139, 107926625, 107928095, 107933574, 107933918, 107951015, 107953549, 107960238, 107960443, 121202812, 121206088, 121218685, 121219793.
  alpha,alpha'-Trehalose 6-phosphate => alpha,alpha-Trehalose. alpha,alpha'-Trehalose 6-phosphate + H2O <=> alpha,alpha-Trehalose + Orthophosphate (R02778, EC 3.1.3.12). Catalysed by trehalose 6-phosphate phosphatase: 107886093, 107892843, 107900326, 107905127, 107913689, 107918432, 107921821, 107929511, 107930231, 107933482, 107943797, 107943939, 107945526, 107946851, 107947255, 107947356, 107949665, 107950469, 107957739, 107963224, 107963514, 121208703; trehalose 6-phosphate synthase/phosphatase: 107886340, 107886610, 107891731, 107891734, 107904029, 107905827, 107905844, 107909640, 107909970, 107912171, 107915056, 107920110, 107923677, 107925139, 107926625, 107928095, 107933574, 107933918, 107951015, 107953549, 107960238, 107960443, 121202812, 121206088, 121218685, 121219793.
  Cellobiose => D-Glucose. Cellobiose + H2O <=> 2 D-Glucose (R00306, EC 3.2.1.21). Catalysed by beta-glucosidase: 107893663, 107895207, 107896580, 107918363, 107918844, 107920057, 107951944, 107956227, 107959284, 107961701, 121210104; beta-glucosidase: 107887611, 107891680, 107891956, 107893769, 107901787, 107904388, 107906603, 107921228, 107925851, 107941931, 107941936, 107943250, 107943616, 107959239, 121217647, 121229084; beta-glucosidase: 107888800, 107895281, 107901943, 107902621, 107903150, 107903153, 107903154, 107920189, 107925187, 107925188, 107925189, 107935376, 107935377, 107936626, 107945844, 107953918, 107960698, 107961272, 107961977, 107961978, 121203088.
  Cellulose => Cellodextrin. Cellulose + H2O <=> Cellulose + Cellodextrin (R11307, EC 3.2.1.4). Catalysed by endoglucanase: 107886297, 107886827, 107886899, 107897336, 107901023, 107902031, 107902059, 107904873, 107909898, 107911316, 107911367, 107912359, 107913530, 107914187, 107918867, 107920906, 107924647, 107927988, 107932833, 107938127, 107939379, 107945842, 107947118, 107947554, 107950757, 107950936, 107951884, 107952074, 107956570, 107957471, 107961627, 121204791, 121224335.
  Cellodextrin => Cellobiose + D-Glucose. Cellodextrin + (n-2) H2O <=> (n-2) D-Glucose + Cellobiose (R02887, EC 3.2.1.21). Catalysed by beta-glucosidase: 107893663, 107895207, 107896580, 107918363, 107918844, 107920057, 107951944, 107956227, 107959284, 107961701, 121210104; beta-glucosidase: 107887611, 107891680, 107891956, 107893769, 107901787, 107904388, 107906603, 107921228, 107925851, 107941931, 107941936, 107943250, 107943616, 107959239, 121217647, 121229084; beta-glucosidase: 107888800, 107895281, 107901943, 107902621, 107903150, 107903153, 107903154, 107920189, 107925187, 107925188, 107925189, 107935376, 107935377, 107936626, 107945844, 107953918, 107960698, 107961272, 107961977, 107961978, 121203088.
  Cellodextrin <=> Cellobiose (R11308, EC 3.2.1.4). Catalysed by endoglucanase: 107886297, 107886827, 107886899, 107897336, 107901023, 107902031, 107902059, 107904873, 107909898, 107911316, 107911367, 107912359, 107913530, 107914187, 107918867, 107920906, 107924647, 107927988, 107932833, 107938127, 107939379, 107945842, 107947118, 107947554, 107950757, 107950936, 107951884, 107952074, 107956570, 107957471, 107961627, 121204791, 121224335.
  ADP-glucose => D-Glucose 1-phosphate. ADP-glucose + H2O <=> AMP + D-Glucose 1-phosphate (R00951, EC 3.6.1.21). Catalysed by ADP-sugar diphosphatase: 107890672, 107896491.
  Starch <=> Dextrin + Maltose (R02112, EC 3.2.1.1, 3.2.1.2). Catalysed by alpha-amylase: 107887239, 107904981, 107905564, 107910680, 107911840, 107916876, 107917538, 107920127, 107921118, 107924098, 107938137, 107946418, 107957617, 107958116; beta-amylase: 107886845, 107886910, 107888905, 107891884, 107896998, 107900884, 107911516, 107911517, 107912196, 107914951, 107914952, 107915051, 107922746, 107924511, 107924580, 107933027, 107933475, 107934313, 107944311, 107946707, 121211117, 121222235, 121223500.
  Maltose => D-Glucose. Maltose + H2O <=> 2 D-Glucose (R00028, EC 3.2.1.20). Catalysed by alpha-glucosidase: 107906321, 107941166.
  Maltose => D-Glucose + Amylose. Amylose + n D-Glucose <=> n Maltose (R05196, EC 2.4.1.25). Catalysed by 4-alpha-glucanotransferase: 107889849, 107950372, 107962149, 121210124.
  Maltodextrin => Maltose. Maltodextrin + H2O <=> Maltose (R11262, EC 3.2.1.1, 3.2.1.2). Catalysed by alpha-amylase: 107887239, 107904981, 107905564, 107910680, 107911840, 107916876, 107917538, 107920127, 107921118, 107924098, 107938137, 107946418, 107957617, 107958116; beta-amylase: 107886845, 107886910, 107888905, 107891884, 107896998, 107900884, 107911516, 107911517, 107912196, 107914951, 107914952, 107915051, 107922746, 107924511, 107924580, 107933027, 107933475, 107934313, 107944311, 107946707, 121211117, 121222235, 121223500.
  UDP-glucose => D-Glucose 1-phosphate. UDP-glucose + H2O <=> UMP + D-Glucose 1-phosphate (R00287, EC 3.6.1.9). Catalysed by ectonucleotide pyrophosphatase/phosphodiesterase family member 1/3: 107887253, 107901121, 107907144, 107937730.
  UDP-glucose => Sucrose 6'-phosphate. UDP-glucose + D-Fructose 6-phosphate <=> UDP + Sucrose 6'-phosphate (R00766, EC 2.4.1.14). Catalysed by sucrose-phosphate synthase: 107897149, 107914058, 107914804, 107940066, 107948694, 107959558, 107962903, 121212592, 121218323, 121225232.
  Sucrose 6'-phosphate => Sucrose. Sucrose 6'-phosphate + H2O <=> Sucrose + Orthophosphate (R00805, EC 3.1.3.24). Catalysed by sucrose-6-phosphatase: 107893582, 107899194, 107904387, 121217938.
  Sucrose => D-Glucose + D-Fructose. Sucrose + H2O <=> D-Fructose + D-Glucose (R00801, EC 3.2.1.20, 3.2.1.26). Catalysed by alpha-glucosidase: 107906321, 107941166; beta-fructofuranosidase: 107886092, 107890652, 107896340, 107896510, 107897405, 107897406, 107899251, 107908686, 107916374, 107916376, 107925518, 107928122, 107931280, 107933480, 107946849, 107947357, 107948309, 107949664, 107950663, 121211139, 121215354; beta-fructofuranosidase: 107886421, 107888345, 107889352, 107891383, 107893742, 107893760, 107895101, 107900952, 107904886, 107908674, 107916214, 107917953, 107918157, 107920134, 107922308, 107923558, 107923640, 107927205, 107927538, 107927959, 107933805, 107936512, 107957486, 121206131, 121216237, 121220866, 121225030.
  D-Fructose => D-Fructose 6-phosphate. ATP + D-Fructose <=> ADP + D-Fructose 6-phosphate (R00760, EC 2.7.1.1, 2.7.1.4). Catalysed by hexokinase: 107889104, 107891712, 107893309, 107897355, 107901166, 107902724, 107905797, 107911217, 107932052, 107938100, 107939469, 107940701, 107942756, 107945170, 107962718; fructokinase: 107890543, 107890725, 107896928, 107914659, 107925844, 107930188, 107936631, 107944055, 107947288, 107953913, 107957180, 121219561.
  D-Fructose + UDP-glucose => Sucrose. UDP-glucose + D-Fructose <=> UDP + Sucrose (R00806, EC 2.4.1.13). Catalysed by sucrose synthase: 107893375, 107899372, 107901027, 107901030, 107907080, 107910106, 107924200, 107926875, 107929861, 107937480, 107942366, 107953943, 107958826, 107962183, 121212571.
  Sucrose 6-phosphate => D-Fructose + D-Glucose 6-phosphate. Sucrose 6-phosphate + H2O <=> D-Fructose + D-Glucose 6-phosphate (R03921, EC 3.2.1.26). Catalysed by beta-fructofuranosidase: 107886092, 107890652, 107896340, 107896510, 107897405, 107897406, 107899251, 107908686, 107916374, 107916376, 107925518, 107928122, 107931280, 107933480, 107946849, 107947357, 107948309, 107949664, 107950663, 121211139, 121215354; beta-fructofuranosidase: 107886421, 107888345, 107889352, 107891383, 107893742, 107893760, 107895101, 107900952, 107904886, 107908674, 107916214, 107917953, 107918157, 107920134, 107922308, 107923558, 107923640, 107927205, 107927538, 107927959, 107933805, 107936512, 107957486, 121206131, 121216237, 121220866, 121225030.
  1,3-beta-D-Glucan => D-Glucose. 1,3-beta-D-Glucan + H2O <=> D-Glucose + 1,3-beta-D-Glucan (R00308, EC 3.2.1.39). Catalysed by glucan endo-1,3-beta-glucosidase 1/2/3: 107886273, 107893722, 107905920, 107909887, 107915564, 107952784, 107954832, 107958279; glucan endo-1,3-beta-glucosidase 4: 107901968, 107914103, 107945572, 107962938; glucan endo-1,3-beta-glucosidase 5/6: 107904311, 107931579, 107945318, 107954720.
  beta-D-Glucoside => D-Glucose. beta-D-Glucoside + H2O <=> D-Glucose + ROH (R03527, EC 3.2.1.21). Catalysed by beta-glucosidase: 107893663, 107895207, 107896580, 107918363, 107918844, 107920057, 107951944, 107956227, 107959284, 107961701, 121210104; beta-glucosidase: 107887611, 107891680, 107891956, 107893769, 107901787, 107904388, 107906603, 107921228, 107925851, 107941931, 107941936, 107943250, 107943616, 107959239, 121217647, 121229084; beta-glucosidase: 107888800, 107895281, 107901943, 107902621, 107903150, 107903153, 107903154, 107920189, 107925187, 107925188, 107925189, 107935376, 107935377, 107936626, 107945844, 107953918, 107960698, 107961272, 107961977, 107961978, 121203088.

[Modules complete in this genome]
  Glycogen biosynthesis, glucose-1P => glycogen/starch (M00854)
